One subsystem of AGORA2 Paraprevotella clara YIT 11840, a genome-scale metabolic model of Paraprevotella clara YIT 11840, version 2.01: 13 reactions and 17 genes.
Reactions are grouped by the subsystem they have in other AGORA2 strains.

- D-Fructose 1-phosphate <=> Dihydroxyacetone phosphate + D-Glyceraldehyde in the cytoplasm. D-Fructose 1-Phosphate D-Glyceraldehyde-3-Phosphate-Lyase (EC 4.1.2.13), encoded by g.27713.CDS.1798. Rhea 30854; KEGG R02568; MetaNetX MNXR99460.
- L-Fuculose 1-phosphate <=> Dihydroxyacetone phosphate + (S)-lactaldehyde in the cytoplasm. L-fuculose 1-phosphate aldolase (EC 4.1.2.17), encoded by g.27713.CDS.2495. MetaNetX MNXR82812.
- L-fucose <=> L-fuculose in the cytoplasm. L-fucose isomerase (EC 5.3.1.25), encoded by g.27713.CDS.2581. MetaNetX MNXR2192.
- ATP + L-fuculose => ADP + L-Fuculose 1-phosphate + H+ in the cytoplasm. L-fuculokinase (EC 2.7.1.51), encoded by g.27713.CDS.2375. MetaNetX MNXR2193.
- ATP + D-Mannose => ADP + H+ + D-Mannose 6-phosphate in the cytoplasm. Hexokinase (D-Mannose:ATP) (EC 2.7.1.1, 2.7.1.7), no gene assigned. Rhea 11031; KEGG R01326; MetaNetX MNXR95795.
- D-Mannose 6-phosphate <=> D-Fructose 6-phosphate in the cytoplasm. Mannose-6-Phosphate Isomerase (EC 5.3.1.8), encoded by g.27713.CDS.3389. KEGG R01819; MetaNetX MNXR101382.
- D-Mannose 1-phosphate <=> D-Mannose 6-phosphate in the cytoplasm. Phosphomannomutase (EC 5.4.2.8), encoded by g.27713.CDS.3049. Rhea 11143; KEGG R01818; MetaNetX MNXR101729.
- GDP + H+ + D-Mannose 1-phosphate => GDP-alpha-D-mannose(2-) + phosphate in the cytoplasm. Mannose-1-Phosphate Guanylyltransferase (GDP) (EC 2.7.7.22), encoded by g.27713.CDS.1964 or g.27713.CDS.68 or g.27713.CDS.68 or g.27713.CDS.1964. Rhea 12908; KEGG R00883; MetaNetX MNXR101376.
- GDP-alpha-D-mannose(2-) => GDP-4-dehydro-6-deoxy-alpha-D-mannose(2-) + H2O in the cytoplasm. GDP-D-Mannose Dehydratase (EC 4.2.1.47), encoded by g.27713.CDS.3064. Rhea 23823; KEGG R00888; MetaNetX MNXR100377.
- GDP-4-dehydro-6-deoxy-alpha-D-mannose(2-) + H+ + NADPH => GDP-L-fucose(2-) + NADP+ in the cytoplasm. GDP-L-Fucose Synthase (EC 1.1.1.271), encoded by g.27713.CDS.3096. Rhea 18888; KEGG R05692; MetaNetX MNXR100108.
- H2O + mannotriose (beta-1,4) <=> D-Galactose + Melibiose in the cytoplasm. Alpha-galactosidase (EC 3.2.1.22), encoded by g.27713.CDS.241 or g.27713.CDS.393 or g.27713.CDS.203 or g.27713.CDS.33 or g.27713.CDS.117. MetaNetX MNXR79744.
- D-glucose <=> D-Fructose in the cytoplasm. xylose isomerase (EC 5.3.1.5), encoded by g.27713.CDS.838 or g.27713.CDS.1713. MetaNetX MNXR93649.
- ATP + D-Fructose => ADP + D-Fructose 6-phosphate + H+ in the cytoplasm. Hexokinase (D-Fructose:ATP) (EC 2.7.1.1, 2.7.1.4), no gene assigned. KEGG R00867; MetaNetX MNXR100614.

Subsystem: Fructose and mannose metabolism